A KEGG organism pathway
Organism: Chloracidobacterium validum (Prokaryotes > Bacteria > Acidobacteriota > Chloracidobacterium)
The steps and any description are KEGG's general ones. This genome's genes are matched to them by orthology.

## Genes
* J8C06_04705: TolC family protein [K12340]
* J8C06_06030: TolC family protein [K12340]
* J8C06_14080: TolC family protein [K12340]
* J8C06_13030: hypothetical protein [K03222]
* sctR (J8C06_13040): type III secretion system export apparatus subunit SctR [K03226]
* J8C06_13540: EscU/YscU/HrcU family type III secretion system export apparatus switch protein [K03229]
* sctV (J8C06_11410): type III secretion system export apparatus subunit SctV [K03230]
* sctN (J8C06_11770): type III secretion system ATPase SctN [K03224; EC 7.4.2.8]
* sctL (J8C06_11440): type III secretion system stator protein SctL [K03223]
* J8C06_02820: hypothetical protein [K02453]
* J8C06_02825: type II secretion system protein [K02456]
* J8C06_02830: prepilin-type N-terminal cleavage/methylation domain-containing protein [K02456]
* secD (J8C06_00610): protein translocase subunit SecD [K03072]
* secF (J8C06_00615): protein translocase subunit SecF [K03074]
* secE (J8C06_01815): preprotein translocase subunit SecE [K03073]
* secG (J8C06_10640): preprotein translocase subunit SecG [K03075]
* secY (J8C06_03345): preprotein translocase subunit SecY [K03076]
* yajC (J8C06_09290): preprotein translocase subunit YajC [K03210]
* yidC (J8C06_06140): membrane protein insertase YidC [K03217]
* secA (J8C06_03945): preprotein translocase subunit SecA [K03070; EC 7.4.2.8]
* ftsY (J8C06_04565): signal recognition particle-docking protein FtsY [K03110]
* ffh (J8C06_08505): signal recognition particle protein [K03106; EC 3.6.5.4]
* J8C06_05975: twin-arginine translocase TatA/TatE family subunit [K03116]
* J8C06_10000: twin-arginine translocase TatA/TatE family subunit [K03116]
* tatC (J8C06_09995): twin-arginine translocase subunit TatC [K03118]

This pathway is Bacterial secretion system - Chloracidobacterium validum.
KEGG pathway cvl03070
Class: Environmental Information Processing > Membrane transport

Gram-negative bacteria secrete a wide range of proteins whose functions include biogenesis of organelles, such as pilli and flagella, nutrient acquisition, virulence, and efflux of drugs and other toxins. Six distinct secretion systems have been shown to mediate protein export through the inner and outer membranes of Gram-negative bacteria. These pathways are highly conserved throughout the Gram-negative bacterial species. In Gram-positive bacteria, secreted proteins are commonly translocated across the single membrane by the Sec pathway or the two-arginine (Tat) pathway.
